NAD Metabolism in Spirochaeta thermophila DSM 6578
Subsystem of EMBL GEMs Spirochaeta thermophila DSM 6578, a genome-scale metabolic model of Spirochaeta thermophila DSM 6578. It holds 3 reactions and 3 genes.
The model file names no subsystems; reactions are grouped by the subsystem or pathway that their identifiers have in BiGG, VMH, KEGG or MetaCyc, so a group may be only a fragment of its pathway.

1. Nicotinate-mononucleotide adenylyltransferase (NADS2), EC 6.3.5.1
   ATP + Deamino-NAD+ + L-Glutamine + H2O => AMP + L-Glutamate + H+ + NAD+ + Diphosphate  (cytosol)
   Genes: WP_013312838.1

2. Nicotinamide ribonucleotide phosphohydrolase (NMNHYD), EC 3.1.3.5
   H2O + NMN => Phosphate + N Ribosylnicotinamide C11H15N2O5  (cytosol)
   Genes: WP_014624539.1

3. Purine nucleoside phosphorylase (PNP), EC 2.4.2.1
   Phosphate + N Ribosylnicotinamide C11H15N2O5 <=> H+ + Nicotinamide + Alpha-D-Ribose 1-phosphate  (cytosol)
   Genes: WP_014625826.1